# Cell cycle organisation > cytokinesis > preprophase microtubule organization > TON1-TRM-PP2A (TTP) preprophase band formation complex

Organism: Physcomitrium patens
Source: MapMan bin assignment (PLAZA 5.0)

Cell cycle organisation > cytokinesis > preprophase microtubule organization > TON1-TRM-PP2A (TTP) preprophase band formation complex > component TON1 (1):
LOC112291324

Cell cycle organisation > cytokinesis > preprophase microtubule organization > TON1-TRM-PP2A (TTP) preprophase band formation complex > catalytic component PP2A-phosphatase (5):
LOC112277397 LOC112277736 LOC112281327 LOC112277143 LOC112293808

Cell cycle organisation > cytokinesis > preprophase microtubule organization > TON1-TRM-PP2A (TTP) preprophase band formation complex > scaffolding component PP2A-phosphatase (4):
LOC112278443, LOC112283747, LOC112293505, Pp3c6_29310

Cell cycle organisation > cytokinesis > preprophase microtubule organization > TON1-TRM-PP2A (TTP) preprophase band formation complex > PP2A-phosphatase regulatory component TON2/FASS (1):
LOC112283448

Identifier: 13.4.1.2
Parent bin: Cell cycle organisation > cytokinesis > preprophase microtubule organization
Child terms with annotated genes: Cell cycle organisation > cytokinesis > preprophase microtubule organization > TON1-TRM-PP2A (TTP) preprophase band formation complex > component TON1 (1); Cell cycle organisation > cytokinesis > preprophase microtubule organization > TON1-TRM-PP2A (TTP) preprophase band formation complex > catalytic component PP2A-phosphatase (5); Cell cycle organisation > cytokinesis > preprophase microtubule organization > TON1-TRM-PP2A (TTP) preprophase band formation complex > scaffolding component PP2A-phosphatase (4); Cell cycle organisation > cytokinesis > preprophase microtubule organization > TON1-TRM-PP2A (TTP) preprophase band formation complex > PP2A-phosphatase regulatory component TON2/FASS (1)
